Fluorobenzoate degradation - Candidatus Ponderosibacter sp. Uisw_141_02
KEGG pathway pond00364
Organism: Candidatus Ponderosibacter sp. Uisw_141_02 (Prokaryotes > Bacteria > Alphaproteobacteria > Ponderosibacter)
Derived from the reference map by orthology, which does not show that the pathway is active here.
Only part of this genome's gene assignments is listed here.
Class: Metabolism > Xenobiotics biodegradation and metabolism

## Reactions
Bromoxynil => 3,5-Dibromo-4-hydroxybenzamide. Bromoxynil + H2O <=> 3,5-Dibromo-4-hydroxybenzamide (R07780, EC 4.2.1.84). Catalysed by nitrile hydratase subunit alpha: nthA (ABXT40_05285); nitrile hydratase subunit beta: nthB (ABXT40_05290).
5-Fluoromuconolactone => 2-Maleylacetate. 5-Fluoromuconolactone + H2O <=> 2-Maleylacetate + Hydrofluoric acid (R08120, EC 3.1.1.45). Catalysed by carboxymethylenebutenolidase: ABXT40_03655.
4-Fluoromuconolactone => 2-Maleylacetate. 4-Fluoromuconolactone + H2O <=> 2-Maleylacetate + Hydrofluoric acid (R08121, EC 3.1.1.45). Catalysed by carboxymethylenebutenolidase: ABXT40_03655.
